Organism: Cyanidioschyzon merolae
Source: MapMan bin assignment (Mercator4 X4, Ensembl Plants 39)

Genes assigned to this bin (1):
- CYME_CMT160C (60S ribosomal protein L24 homolog)

MapMan bin: Protein biosynthesis > cytosolic ribosome > large subunit (LSU) > LSU proteome component > RPL24 component
Identifier: 17.1.1.1.25
Parent bin: Protein biosynthesis > cytosolic ribosome > large subunit (LSU) > LSU proteome component
